Carbohydrate metabolism > fermentation
Physcomitrium patens, MapMan bin assignment (PLAZA 5.0)

Identifier: 3.11
Parent bin: Carbohydrate metabolism
Child terms with annotated genes: Carbohydrate metabolism > fermentation > acetic acid biosynthesis (5); Carbohydrate metabolism > fermentation > lactic acid fermentation (3)

Carbohydrate metabolism > fermentation > acetic acid biosynthesis (5):
LOC112272626 LOC112280335 LOC112280457 LOC112281305 LOC112294195

Carbohydrate metabolism > fermentation > lactic acid fermentation (3):
- LOC112274255 (L-lactate dehydrogenase B)
- LOC112275383 (L-lactate dehydrogenase B)
- Pp3c18_10120
